Organism: Gossypium harknessii. Proteins placed by automatic annotation (unreviewed entries).

Sub-pathway: L-histidine from 5-phospho-alpha-D-ribose 1-diphosphate
Step 1 of 9: ATP phosphoribosyltransferase (EC 2.4.2.17). Genes: Gohar_004123 (A0A7J9H3Z1), Gohar_004124 (A0A7J9H594), Gohar_020969 (A0A7J9HZB2)
  1-(5-phospho-beta-D-ribosyl)-ATP + diphosphate = 5-phospho-alpha-D-ribose 1-diphosphate + ATP [RHEA:18473]
Step 4 of 9: 1-(5-phosphoribosyl)-5-[(5-phosphoribosylamino)methylideneamino]imidazole-4-carboxamide isomerase (EC 5.3.1.16). Genes: Gohar_015472 (A0A7J9G0C1)
  1-(5-phospho-beta-D-ribosyl)-5-[(5-phospho-beta-D-ribosylamino)methylideneamino]imidazole-4-carboxamide = 5-[(5-phospho-1-deoxy-D-ribulos-1-ylimino)methylamino]-1-(5-phospho-beta-D-ribosyl)imidazole-4-carboxamide [RHEA:15469]
Step 5 of 9: imidazole glycerol-phosphate synthase (EC 4.3.2.10); glutaminase (EC 3.5.1.2). Genes: Gohar_027318 (A0A7J9HUF4)
  5-[(5-phospho-1-deoxy-D-ribulos-1-ylimino)methylamino]-1-(5-phospho-beta-D-ribosyl)imidazole-4-carboxamide + L-glutamine = D-erythro-1-(imidazol-4-yl)glycerol 3-phosphate + 5-amino-1-(5-phospho-beta-D-ribosyl)imidazole-4-carboxamide + L-glutamate + H(+) [RHEA:24793]
  L-glutamine + H2O = L-glutamate + NH4(+) [RHEA:15889]
Step 6 of 9: imidazoleglycerol-phosphate dehydratase (EC 4.2.1.19). Genes: Gohar_011670 (A0A7J9GUN5), Gohar_011671 (A0A7J9GVE8)
  D-erythro-1-(imidazol-4-yl)glycerol 3-phosphate = 3-(imidazol-4-yl)-2-oxopropyl phosphate + H2O [RHEA:11040]

Pathway: L-histidine biosynthesis (amino-acid biosynthesis) in Gossypium harknessii.
